EMBL GEMs Erythrobacter citreus LAMA 915: Cell Envelope Biosynthesis
Organism: Erythrobacter citreus LAMA 915
122 reactions and 43 genes.
The model file names no subsystems; reactions are grouped by the subsystem or pathway that their identifiers have in BiGG, VMH, KEGG or MetaCyc, so a group may be only a fragment of its pathway.

1. 3-oxoacyl-[acyl-carrier-protein] reductase (n-C4:0), EC 1.1.1.100
   Acetoacetyl-ACP + H+ + NADPH <=> (3R)-3-Hydroxyacyl-[acyl-carrier protein] + NADP+  (cytosol)
   Genes: QOZ97_RS11845 or WP_050599818.1 or WP_050600240.1 or fabG or WP_050601598.1

2. 3-hydroxyacyl-[acyl-carrier-protein] dehydratase (n-C4:0), EC 4.2.1.58
   (3R)-3-Hydroxyacyl-[acyl-carrier protein] => But-2-enoyl-[acyl-carrier protein] + H2O  (cytosol)
   Genes: WP_050600007.1

3. Enoyl-[acyl-carrier-protein] reductase (NADH) (n-C4:0), EC 2.3.1.-
   But-2-enoyl-[acyl-carrier protein] + H+ + NADH => Butyryl-ACP (n-C4:0ACP) + NAD+  (cytosol)
   Genes: WP_050600116.1 or WP_050601440.1

4. 3-oxoacyl-[acyl-carrier-protein] synthase (n-C6:0), EC 2.3.1.86
   Butyryl-ACP (n-C4:0ACP) + H+ + Malonyl-[acyl-carrier protein] => 3-Oxohexanoyl-[acyl-carrier protein] + Acyl carrier protein + CO2  (cytosol)
   Genes: WP_050599984.1 or WP_050600020.1 or WP_050600296.1

5. 3-oxoacyl-[acyl-carrier-protein] reductase (n-C6:0), EC 2.3.1.86
   3-Oxohexanoyl-[acyl-carrier protein] + H+ + NADPH <=> (R)-3-Hydroxyhexanoyl-[acyl-carrier protein] + NADP+  (cytosol)
   Genes: QOZ97_RS11845 or WP_050599818.1 or WP_050600240.1 or fabG or WP_050601598.1

6. 3-hydroxyacyl-[acyl-carrier-protein] dehydratase (n-C6:0), EC 4.2.1.59
   (R)-3-Hydroxyhexanoyl-[acyl-carrier protein] => H2O + Trans-Hex-2-enoyl-[acyl-carrier protein]  (cytosol)
   Genes: WP_050600007.1

7. Enoyl-[acyl-carrier-protein] reductase (NADH) (n-C6:0), EC 2.3.1.-
   H+ + NADH + Trans-Hex-2-enoyl-[acyl-carrier protein] => Hexanoyl-ACP (n-C6:0ACP) + NAD+  (cytosol)
   Genes: WP_050600116.1 or WP_050601440.1

8. 3-oxoacyl-[acyl-carrier-protein] synthase (n-C8:0), EC 2.3.1.86
   H+ + Hexanoyl-ACP (n-C6:0ACP) + Malonyl-[acyl-carrier protein] => 3-Oxooctanoyl-[acyl-carrier protein] + Acyl carrier protein + CO2  (cytosol)
   Genes: WP_050599984.1 or WP_050600020.1 or WP_050600296.1

9. 3-oxoacyl-[acyl-carrier-protein] reductase (n-C8:0), EC 2.3.1.86
   3-Oxooctanoyl-[acyl-carrier protein] + H+ + NADPH <=> (R)-3-Hydroxyoctanoyl-[acyl-carrier protein] + NADP+  (cytosol)
   Genes: QOZ97_RS11845 or WP_050599818.1 or WP_050600240.1 or fabG or WP_050601598.1

10. 3-hydroxyacyl-[acyl-carrier-protein] dehydratase (n-C8:0), EC 4.2.1.59
   (R)-3-Hydroxyoctanoyl-[acyl-carrier protein] => H2O + Trans-Oct-2-enoyl-[acyl-carrier protein]  (cytosol)
   Genes: WP_050600007.1

11. Enoyl-[acyl-carrier-protein] reductase (NADH) (n-C8:0), EC 2.3.1.-
   H+ + NADH + Trans-Oct-2-enoyl-[acyl-carrier protein] => NAD+ + Octanoyl-ACP (n-C8:0ACP)  (cytosol)
   Genes: WP_050600116.1 or WP_050601440.1

12. 3-oxoacyl-[acyl-carrier-protein] synthase (n-C10:0), EC 2.3.1.86
   H+ + Malonyl-[acyl-carrier protein] + Octanoyl-ACP (n-C8:0ACP) => 3-Oxodecanoyl-[acyl-carrier protein] + Acyl carrier protein + CO2  (cytosol)
   Genes: WP_050599984.1 or WP_050600020.1 or WP_050600296.1

13. 3-oxoacyl-[acyl-carrier-protein] reductase (n-C10:0), EC 2.3.1.86
   3-Oxodecanoyl-[acyl-carrier protein] + H+ + NADPH <=> (R)-3-Hydroxydecanoyl-[acyl-carrier protein] + NADP+  (cytosol)
   Genes: QOZ97_RS11845 or WP_050599818.1 or WP_050600240.1 or fabG or WP_050601598.1

14. 3-hydroxyacyl-[acyl-carrier-protein] dehydratase (n-C10:0), EC 4.2.1.59
   (R)-3-Hydroxydecanoyl-[acyl-carrier protein] => H2O + Trans-Dec-2-enoyl-[acyl-carrier protein]  (cytosol)
   Genes: WP_050600007.1

15. Enoyl-[acyl-carrier-protein] reductase (NADH) (n-C10:0), EC 2.3.1.-
   H+ + NADH + Trans-Dec-2-enoyl-[acyl-carrier protein] => Decanoyl-ACP (n-C10:0ACP) + NAD+  (cytosol)
   Genes: WP_050600116.1 or WP_050601440.1

16. 3-oxoacyl-[acyl-carrier-protein] synthase (n-C12:0), EC 2.3.1.86
   Decanoyl-ACP (n-C10:0ACP) + H+ + Malonyl-[acyl-carrier protein] => 3-Oxododecanoyl-[acyl-carrier protein] + Acyl carrier protein + CO2  (cytosol)
   Genes: WP_050599984.1 or WP_050600020.1 or WP_050600296.1

17. 3-oxoacyl-[acyl-carrier-protein] reductase (n-C12:0), EC 2.3.1.86
   3-Oxododecanoyl-[acyl-carrier protein] + H+ + NADPH <=> (R)-3-Hydroxydodecanoyl-[acyl-carrier protein] + NADP+  (cytosol)
   Genes: QOZ97_RS11845 or WP_050599818.1 or WP_050600240.1 or fabG or WP_050601598.1

18. 3-hydroxyacyl-[acyl-carrier-protein] dehydratase (n-C12:0), EC 4.2.1.59
   (R)-3-Hydroxydodecanoyl-[acyl-carrier protein] => H2O + Trans-Dodec-2-enoyl-[acyl-carrier protein]  (cytosol)
   Genes: WP_050600007.1

19. Enoyl-[acyl-carrier-protein] reductase (NADH) (n-C12:0), EC 2.3.1.-
   H+ + NADH + Trans-Dodec-2-enoyl-[acyl-carrier protein] => Dodecanoyl-ACP (n-C12:0ACP) + NAD+  (cytosol)
   Genes: WP_050600116.1 or WP_050601440.1

20. 3-oxoacyl-[acyl-carrier-protein] synthase (n-C14:0), EC 2.3.1.86
   Dodecanoyl-ACP (n-C12:0ACP) + H+ + Malonyl-[acyl-carrier protein] => 3-Oxotetradecanoyl-[acyl-carrier protein] + Acyl carrier protein + CO2  (cytosol)
   Genes: WP_050599984.1 or WP_050600020.1 or WP_050600296.1

21. 3-oxoacyl-[acyl-carrier-protein] reductase (n-C14:0), EC 2.3.1.86
   3-Oxotetradecanoyl-[acyl-carrier protein] + H+ + NADPH <=> (R)-3-Hydroxytetradecanoyl-[acyl-carrier protein] + NADP+  (cytosol)
   Genes: QOZ97_RS11845 or WP_050599818.1 or WP_050600240.1 or fabG or WP_050601598.1

22. 3-hydroxyacyl-[acyl-carrier-protein] dehydratase (n-C14:0), EC 4.2.1.59
   (R)-3-Hydroxytetradecanoyl-[acyl-carrier protein] => H2O + Trans-Tetradec-2-enoyl-[acyl-carrier protein]  (cytosol)
   Genes: WP_050600007.1

23. Enoyl-[acyl-carrier-protein] reductase (NADH) (n-C14:0), EC 2.3.1.-
   H+ + NADH + Trans-Tetradec-2-enoyl-[acyl-carrier protein] => Myristoyl-ACP (n-C14:0ACP) + NAD+  (cytosol)
   Genes: WP_050600116.1 or WP_050601440.1

24. 3-oxoacyl-[acyl-carrier-protein] synthase (n-C16:0), EC 2.3.1.86
   H+ + Malonyl-[acyl-carrier protein] + Myristoyl-ACP (n-C14:0ACP) => 3-Oxohexadecanoyl-[acyl-carrier protein] + Acyl carrier protein + CO2  (cytosol)
   Genes: WP_050599984.1 or WP_050600020.1 or WP_050600296.1

25. 3-oxoacyl-[acyl-carrier-protein] reductase (n-C16:0), EC 2.3.1.86
   3-Oxohexadecanoyl-[acyl-carrier protein] + H+ + NADPH <=> R-3-hydroxypalmitoyl-[acyl-carrier protein] + NADP+  (cytosol)
   Genes: QOZ97_RS11845 or WP_050599818.1 or WP_050600240.1 or fabG or WP_050601598.1

26. 3-hydroxyacyl-[acyl-carrier-protein] dehydratase (n-C16:0), EC 4.2.1.59
   R-3-hydroxypalmitoyl-[acyl-carrier protein] => H2O + Trans-Hexadec-2-enoyl-[acyl-carrier protein]  (cytosol)
   Genes: WP_050600007.1

27. Enoyl-[acyl-carrier-protein] reductase (NADH) (n-C16:0), EC 1.3.1.9
   H+ + NADH + Trans-Hexadec-2-enoyl-[acyl-carrier protein] => NAD+ + Palmitoyl-ACP (n-C16:0ACP)  (cytosol)
   Genes: WP_050600116.1 or WP_050601440.1

28. 3-oxoacyl-[acyl-carrier-protein] synthase (n-C18:0), EC 2.3.1.41
   H+ + Malonyl-[acyl-carrier protein] + Palmitoyl-ACP (n-C16:0ACP) => 3-Oxooctadecanoyl-[acyl-carrier protein] + Acyl carrier protein + CO2  (cytosol)
   Genes: WP_050599984.1 or WP_050600020.1 or WP_050600296.1

29. 3-oxoacyl-[acyl-carrier-protein] reductase (n-C18:0), EC 1.1.1.100
   3-Oxooctadecanoyl-[acyl-carrier protein] + H+ + NADPH <=> (R)-3-Hydroxyoctadecanoyl-[acyl-carrier protein] + NADP+  (cytosol)
   Genes: QOZ97_RS11845 or WP_050599818.1 or WP_050600240.1 or fabG or WP_050601598.1

30. 3-hydroxyacyl-[acyl-carrier-protein] dehydratase (n-C18:0), EC 4.2.1.61
   (R)-3-Hydroxyoctadecanoyl-[acyl-carrier protein] => H2O + Trans-octadec-2-enoyl-[acyl-carrier protein]  (cytosol)
   Genes: WP_050600007.1

31. Enoyl-[acyl-carrier-protein] reductase (NADH) (n-C18:0), EC 1.3.1.9
   H+ + NADH + Trans-octadec-2-enoyl-[acyl-carrier protein] => NAD+ + Octadecanoyl-ACP (n-C18:0ACP)  (cytosol)
   Genes: WP_050600116.1 or WP_050601440.1

32. Enoyl-[acyl-carrier-protein] reductase (NADPH) (n-C18:0), EC 1.3.1.10
   H+ + NADPH + Trans-octadec-2-enoyl-[acyl-carrier protein] => NADP+ + Octadecanoyl-ACP (n-C18:0ACP)  (cytosol)
   Genes: WP_050601440.1

33. Acyl-[acyl-carrier-protein] synthetase (n-C14:0), EC 6.2.1.20
   Acyl carrier protein + ATP + Tetradecanoate (n-C14:0) => AMP + Myristoyl-ACP (n-C14:0ACP) + Diphosphate  (cytosol)
   Genes: WP_050600100.1

34. Acyl-[acyl-carrier-protein] synthetase  (n-C14:1), EC 6.2.1.20
   Acyl carrier protein + ATP + Tetradecenoate (n-C14:1) => AMP + Diphosphate + Cis-tetradec-7-enoyl-[acyl-carrier protein] (n-C14:1)  (cytosol)
   Genes: WP_050600100.1

35. 3-oxoacyl-[acyl-carrier-protein] synthase (n-C16:1), EC 2.3.1.41
   H+ + Malonyl-[acyl-carrier protein] + Cis-tetradec-7-enoyl-[acyl-carrier protein] (n-C14:1) => 3-oxo-cis-palm-9-eoyl-[acyl-carrier protein] + Acyl carrier protein + CO2  (cytosol)
   Genes: WP_050599984.1 or WP_050600020.1 or WP_050600296.1

36. 3-oxoacyl-[acyl-carrier-protein] reductase (n-C16:1), EC 1.1.1.100
   3-oxo-cis-palm-9-eoyl-[acyl-carrier protein] + H+ + NADPH => (R)-3-hydroxy-cis-palm-9-eoyl-[acyl-carrier protein] + NADP+  (cytosol)
   Genes: QOZ97_RS11845 or WP_050599818.1 or WP_050600240.1 or fabG or WP_050601598.1

37. 3-hydroxyacyl-[acyl-carrier-protein] dehydratase (n-C16:1), EC 4.2.1.61
   (R)-3-hydroxy-cis-palm-9-eoyl-[acyl-carrier protein] => H2O + Trans-3-cis-9-palmitoleoyl-[acyl-carrier protein]  (cytosol)
   Genes: WP_050600007.1

38. Enoyl-[acyl-carrier-protein] reductase (NADH) (n-C16:1), EC 1.3.1.9
   H+ + NADH + Trans-3-cis-9-palmitoleoyl-[acyl-carrier protein] => Cis-hexadec-9-enoyl-[acyl-carrier protein] (n-C16:1) + NAD+  (cytosol)
   Genes: WP_050600116.1 or WP_050601440.1

39. 3-oxoacyl-[acyl-carrier-protein] synthase (n-C18:1), EC 2.3.1.179
   H+ + Cis-hexadec-9-enoyl-[acyl-carrier protein] (n-C16:1) + Malonyl-[acyl-carrier protein] => 3-oxo-cis-vacc-11-enoyl-[acyl-carrier protein] + Acyl carrier protein + CO2  (cytosol)
   Genes: WP_050599984.1 or WP_050600020.1 or WP_050600296.1

40. 3-oxoacyl-[acyl-carrier-protein] reductase (n-C18:1), EC 1.1.1.100
   3-oxo-cis-vacc-11-enoyl-[acyl-carrier protein] + H+ + NADPH => (R)-3-hydroxy-cis-vacc-11-enoyl-[acyl-carrier protein] + NADP+  (cytosol)
   Genes: QOZ97_RS11845 or WP_050599818.1 or WP_050600240.1 or fabG or WP_050601598.1

41. 3-hydroxyacyl-[acyl-carrier-protein] dehydratase (n-C18:1), EC 4.2.1.61
   (R)-3-hydroxy-cis-vacc-11-enoyl-[acyl-carrier protein] => H2O + Trans-3-cis-11-vacceoyl-[acyl-carrier protein]  (cytosol)
   Genes: WP_050600007.1

42. Enoyl-[acyl-carrier-protein] reductase (NADH) (n-C18:1), EC 1.3.1.9
   H+ + NADH + Trans-3-cis-11-vacceoyl-[acyl-carrier protein] => NAD+ + Cis-octadec-11-enoyl-[acyl-carrier protein] (n-C18:1)  (cytosol)
   Genes: WP_050600116.1 or WP_050601440.1

43. Enoyl-[acyl-carrier-protein] reductase (NADPH) (n-C18:1), EC 1.3.1.10
   H+ + NADPH + Trans-3-cis-11-vacceoyl-[acyl-carrier protein] => NADP+ + Cis-octadec-11-enoyl-[acyl-carrier protein] (n-C18:1)  (cytosol)
   Genes: WP_050601440.1

44. Acyl-[acyl-carrier-protein] synthetase  (n-C16:0), EC 6.2.1.20
   Acyl carrier protein + ATP + Hexadecanoate (n-C16:0) => AMP + Palmitoyl-ACP (n-C16:0ACP) + Diphosphate  (cytosol)
   Genes: WP_050600100.1

45. Acyl-[acyl-carrier-protein] synthetase  (n-C16:1)
   Acyl carrier protein + ATP + Hexadecenoate (n-C16:1) => AMP + Cis-hexadec-9-enoyl-[acyl-carrier protein] (n-C16:1) + Diphosphate  (cytosol)
   Genes: WP_050600100.1

46. Acyl-[acyl-carrier-protein] synthetase  (n-C18:1)
   Acyl carrier protein + ATP + Octadecenoate (n-C18:1) => AMP + Cis-octadec-11-enoyl-[acyl-carrier protein] (n-C18:1) + Diphosphate  (cytosol)
   Genes: WP_050600100.1

47. Acyl-[acyl-carrier-protein] synthetase  (n-C18:0), EC 6.2.1.20
   Acyl carrier protein + ATP + Octadecanoate (n-C18:0) => AMP + Octadecanoyl-ACP (n-C18:0ACP) + Diphosphate  (cytosol)
   Genes: WP_050600100.1

48. Acyl-[acyl-carrier-protein] synthetase  (n-C12:0), EC 6.2.1.
   Acyl carrier protein + ATP + Dodecanoate (n-C12:0) => AMP + Dodecanoyl-ACP (n-C12:0ACP) + Diphosphate  (cytosol)
   Genes: WP_050600100.1

49. Acyl-[acyl-carrier-protein] synthetase  (n-C10:0), EC 6.2.1.20
   Acyl carrier protein + ATP + Decanoate (n-C10:0) => AMP + Decanoyl-ACP (n-C10:0ACP) + Diphosphate  (cytosol)
   Genes: WP_050600100.1

50. Acyl-[acyl-carrier-protein] synthetase  (n-C8:0), EC 6.2.1.
   Acyl carrier protein + ATP + Octanoate (n-C8:0) => AMP + Octanoyl-ACP (n-C8:0ACP) + Diphosphate  (cytosol)
   Genes: WP_050600100.1

51. Enoyl-[acyl-carrier-protein] reductase (NADPH) (n-C16:1), EC 1.3.1.10
   H+ + NADPH + Trans-3-cis-9-palmitoleoyl-[acyl-carrier protein] => Cis-hexadec-9-enoyl-[acyl-carrier protein] (n-C16:1) + NADP+  (cytosol)
   Genes: WP_050601440.1

52. Enoyl-[acyl-carrier-protein] reductase (NADPH) (n-C16:0), EC 1.3.1.10
   H+ + NADPH + Trans-Hexadec-2-enoyl-[acyl-carrier protein] => NADP+ + Palmitoyl-ACP (n-C16:0ACP)  (cytosol)
   Genes: WP_050601440.1

53. Enoyl-[acyl-carrier-protein] reductase (NADPH) (n-C14:0), EC 2.3.1.86
   H+ + NADPH + Trans-Tetradec-2-enoyl-[acyl-carrier protein] => Myristoyl-ACP (n-C14:0ACP) + NADP+  (cytosol)
   Genes: WP_050601440.1

54. Enoyl-[acyl-carrier-protein] reductase (NADPH) (n-C12:0), EC 2.3.1.86
   H+ + NADPH + Trans-Dodec-2-enoyl-[acyl-carrier protein] => Dodecanoyl-ACP (n-C12:0ACP) + NADP+  (cytosol)
   Genes: WP_050601440.1

55. Enoyl-[acyl-carrier-protein] reductase (NADPH) (n-C10:0), EC 2.3.1.86
   H+ + NADPH + Trans-Dec-2-enoyl-[acyl-carrier protein] => Decanoyl-ACP (n-C10:0ACP) + NADP+  (cytosol)
   Genes: WP_050601440.1

56. Trans-2-decenoyl-ACP isomerase
   Trans-Dec-2-enoyl-[acyl-carrier protein] <=> Cis-dec-3-enoyl-[acyl-carrier protein] (n-C10:1)  (cytosol)
   Genes: WP_050600007.1

57. 3-oxoacyl-[acyl-carrier-protein] synthase (n-C12:1), EC 2.3.1.41
   Cis-dec-3-enoyl-[acyl-carrier protein] (n-C10:1) + H+ + Malonyl-[acyl-carrier protein] => 3-oxo-cis-dodec-5-enoyl-[acyl-carrier protein] + Acyl carrier protein + CO2  (cytosol)
   Genes: WP_050599984.1 or WP_050600020.1 or WP_050600296.1

58. 3-oxoacyl-[acyl-carrier-protein] reductase (n-C12:1), EC 1.1.1.100
   3-oxo-cis-dodec-5-enoyl-[acyl-carrier protein] + H+ + NADPH => (R)-3-hydroxy-cis-dodec-5-enoyl-[acyl-carrier protein] + NADP+  (cytosol)
   Genes: QOZ97_RS11845 or WP_050599818.1 or WP_050600240.1 or fabG or WP_050601598.1

59. 3-hydroxyacyl-[acyl-carrier-protein] dehydratase (n-C12:1), EC 4.2.1.61
   (R)-3-hydroxy-cis-dodec-5-enoyl-[acyl-carrier protein] => H2O + Trans-3-cis-5-dodecenoyl-[acyl-carrier protein]  (cytosol)
   Genes: WP_050600007.1

60. Enoyl-[acyl-carrier-protein] reductase (NADH) (n-C12:1), EC 1.3.1.9
   H+ + NADH + Trans-3-cis-5-dodecenoyl-[acyl-carrier protein] => Cis-dodec-5-enoyl-[acyl-carrier protein] (n-C12:1) + NAD+  (cytosol)
   Genes: WP_050600116.1 or WP_050601440.1

61. 3-oxoacyl-[acyl-carrier-protein] synthase (n-C14:1), EC 2.3.1.41
   Cis-dodec-5-enoyl-[acyl-carrier protein] (n-C12:1) + H+ + Malonyl-[acyl-carrier protein] => 3-oxo-cis-myristol-7-eoyl-[acyl-carrier protein] + Acyl carrier protein + CO2  (cytosol)
   Genes: WP_050599984.1 or WP_050600020.1 or WP_050600296.1

62. 3-oxoacyl-[acyl-carrier-protein] reductase (n-C14:1), EC 1.1.1.100
   3-oxo-cis-myristol-7-eoyl-[acyl-carrier protein] + H+ + NADPH => (R)-3-hydroxy-cis-myristol-7-eoyl-[acyl-carrier protein] + NADP+  (cytosol)
   Genes: QOZ97_RS11845 or WP_050599818.1 or WP_050600240.1 or fabG or WP_050601598.1

63. 3-hydroxyacyl-[acyl-carrier-protein] dehydratase (n-C14:1), EC 4.2.1.61
   (R)-3-hydroxy-cis-myristol-7-eoyl-[acyl-carrier protein] => H2O + Trans-3-cis-7-myristoleoyl-[acyl-carrier protein]  (cytosol)
   Genes: WP_050600007.1

64. Enoyl-[acyl-carrier-protein] reductase (NADH) (n-C14:1), EC 1.3.1.9
   H+ + NADH + Trans-3-cis-7-myristoleoyl-[acyl-carrier protein] => NAD+ + Cis-tetradec-7-enoyl-[acyl-carrier protein] (n-C14:1)  (cytosol)
   Genes: WP_050600116.1 or WP_050601440.1

65. Enoyl-[acyl-carrier-protein] reductase (NADPH) (n-C14:1), EC 1.3.1.10
   H+ + NADPH + Trans-3-cis-7-myristoleoyl-[acyl-carrier protein] => NADP+ + Cis-tetradec-7-enoyl-[acyl-carrier protein] (n-C14:1)  (cytosol)
   Genes: WP_050601440.1

66. Enoyl-[acyl-carrier-protein] reductase (NADPH) (n-C12:1), EC 1.3.1.10
   H+ + NADPH + Trans-3-cis-5-dodecenoyl-[acyl-carrier protein] => Cis-dodec-5-enoyl-[acyl-carrier protein] (n-C12:1) + NADP+  (cytosol)
   Genes: WP_050601440.1

67. Enoyl-[acyl-carrier-protein] reductase (NADPH) (n-C8:0), EC 2.3.1.86
   H+ + NADPH + Trans-Oct-2-enoyl-[acyl-carrier protein] => NADP+ + Octanoyl-ACP (n-C8:0ACP)  (cytosol)
   Genes: WP_050601440.1

68. Enoyl-[acyl-carrier-protein] reductase (NADPH) (n-C6:0), EC 2.3.1.86
   H+ + NADPH + Trans-Hex-2-enoyl-[acyl-carrier protein] => Hexanoyl-ACP (n-C6:0ACP) + NADP+  (cytosol)
   Genes: WP_050601440.1

69. Enoyl-[acyl-carrier-protein] reductase (NADPH) (n-C4:0), EC 2.3.1.86
   But-2-enoyl-[acyl-carrier protein] + H+ + NADPH => Butyryl-ACP (n-C4:0ACP) + NADP+  (cytosol)
   Genes: WP_050601440.1

70. D-alanine-D-alanine ligase (reversible), EC 6.3.2.4
   2 D-Alanine + ATP <=> ADP + D-Alanyl-D-alanine + H+ + Phosphate  (cytosol)
   Genes: WP_050600735.1

71. UDP-N-acetylmuramoyl-L-alanyl-D-glutamyl-meso-2,6-diaminopimeloyl-D-alanyl-D-alanine synthetase, EC 6.3.2.10
   D-Alanyl-D-alanine + ATP + UDP-N-acetylmuramoyl-L-alanyl-D-gamma-glutamyl-meso-2,6-diaminopimelate => ADP + H+ + Phosphate + UDP-N-acetylmuramoyl-L-alanyl-D-glutamyl-meso-2,6-diaminopimeloyl-D-alanyl-D-alanine  (cytosol)
   Genes: WP_050600741.1

72. Phospho-N-acetylmuramoyl-pentapeptide-transferase (meso-2,6-diaminopimelate), EC 2.7.8.13
   Undecaprenyl phosphate + UDP-N-acetylmuramoyl-L-alanyl-D-glutamyl-meso-2,6-diaminopimeloyl-D-alanyl-D-alanine => Undecaprenyl-diphospho-N-acetylmuramoyl-L-alanyl-D-glutamyl-meso-2,6-diaminopimeloyl-D-alanyl-D-alanine + UMP  (cytosol)
   Genes: mraY

73. UDP-N-acetylglucosamine-N-acetylmuramyl-(pentapeptide)pyrophosphoryl-undecaprenol N-acetylglucosamine transferase, EC 2.4.1.227
   UDP-N-acetyl-D-glucosamine + Undecaprenyl-diphospho-N-acetylmuramoyl-L-alanyl-D-glutamyl-meso-2,6-diaminopimeloyl-D-alanyl-D-alanine => H+ + Undecaprenyl-diphospho-N-acetylmuramoyl-(N-acetylglucosamine)-L-ala-D-glu-meso-2,6-diaminopimeloyl-D-ala-D-ala + UDP  (cytosol)
   Genes: murG

74. Fatty-acid-CoA ligase (decanoate transport via vectoral Co-A coupling)
   ATP [cytosol] + CoA [cytosol] + Decanoate (n-C10:0) [periplasm] + H+ [periplasm] => AMP [cytosol] + Decanoyl-CoA (n-C10:0CoA) [cytosol] + H+ [cytosol] + Diphosphate [cytosol]
   Genes: WP_050599805.1 or WP_050601451.1 or WP_050601657.1

75. Fatty-acid-CoA thioesterase (decanoate), EC 3.1.2.2
   Decanoyl-CoA (n-C10:0CoA) + H2O => CoA + Decanoate (n-C10:0) + H+  (cytosol)
   Genes: WP_050599363.1

76. Fatty-acid-CoA ligase (dodecanoate transport via vectoral Co-A coupling)
   ATP [cytosol] + CoA [cytosol] + Dodecanoate (n-C12:0) [periplasm] + H+ [periplasm] => AMP [cytosol] + Dodecanoyl-CoA (n-C12:0CoA) [cytosol] + H+ [cytosol] + Diphosphate [cytosol]
   Genes: WP_050599805.1 or WP_050601451.1 or WP_050601657.1

77. Fatty-acid-CoA thioesterase (dodecanoate), EC 3.1.2.2
   Dodecanoyl-CoA (n-C12:0CoA) + H2O => CoA + Dodecanoate (n-C12:0) + H+  (cytosol)
   Genes: WP_050599363.1

78. Fatty-acid-CoA ligase (tetradecanoate transport via vectoral Co-A coupling)
   ATP [cytosol] + CoA [cytosol] + H+ [periplasm] + Tetradecanoate (n-C14:0) [periplasm] => AMP [cytosol] + H+ [cytosol] + Diphosphate [cytosol] + Tetradecanoyl-CoA (n-C14:0CoA) [cytosol]
   Genes: WP_050599805.1 or WP_050601451.1 or WP_050601657.1

79. Fatty-acid-CoA thioesterase (tetradecanoate), EC 3.1.2.2
   H2O + Tetradecanoyl-CoA (n-C14:0CoA) => CoA + H+ + Tetradecanoate (n-C14:0)  (cytosol)
   Genes: WP_050599363.1

80. Fatty-acid-CoA ligase (tetradecenoate transport via vectoral Co-A coupling)
   ATP [cytosol] + CoA [cytosol] + H+ [periplasm] + Tetradecenoate (n-C14:1) [periplasm] => AMP [cytosol] + H+ [cytosol] + Diphosphate [cytosol] + Tetradecenoyl-CoA (n-C14:1CoA) [cytosol]
   Genes: WP_050599805.1 or WP_050601451.1 or WP_050601657.1

81. Fatty-acid-CoA thioesterase (tetradecenoate)
   H2O + Tetradecenoyl-CoA (n-C14:1CoA) => CoA + H+ + Tetradecenoate (n-C14:1)  (cytosol)
   Genes: WP_050599363.1

82. Fatty-acid-CoA ligase (hexadecanoate transport via vectoral Co-A coupling)
   ATP [cytosol] + CoA [cytosol] + H+ [periplasm] + Hexadecanoate (n-C16:0) [periplasm] => AMP [cytosol] + H+ [cytosol] + Palmitoyl-CoA (n-C16:0CoA) [cytosol] + Diphosphate [cytosol]
   Genes: WP_050599805.1 or WP_050601451.1 or WP_050601657.1

83. Fatty-acid-CoA thioesterase (hexadecanoate), EC 3.1.2.22
   H2O + Palmitoyl-CoA (n-C16:0CoA) => CoA + H+ + Hexadecanoate (n-C16:0)  (cytosol)
   Genes: WP_050599363.1

84. Fatty-acid-CoA ligase (hexadecenoate transport via vectoral Co-A coupling)
   ATP [cytosol] + CoA [cytosol] + H+ [periplasm] + Hexadecenoate (n-C16:1) [periplasm] => AMP [cytosol] + H+ [cytosol] + Hexadecenoyl-CoA (n-C16:1CoA) [cytosol] + Diphosphate [cytosol]
   Genes: WP_050599805.1 or WP_050601451.1 or WP_050601657.1

85. Fatty-acid-CoA thioesterase (hexadecenoate)
   H2O + Hexadecenoyl-CoA (n-C16:1CoA) => CoA + H+ + Hexadecenoate (n-C16:1)  (cytosol)
   Genes: WP_050599363.1

86. Fatty-acid-CoA ligase (octadecanoate transport via vectoral Co-A coupling)
   ATP [cytosol] + CoA [cytosol] + H+ [periplasm] + Octadecanoate (n-C18:0) [periplasm] => AMP [cytosol] + H+ [cytosol] + Diphosphate [cytosol] + Stearoyl-CoA (n-C18:0CoA) [cytosol]
   Genes: WP_050599805.1 or WP_050601451.1 or WP_050601657.1

87. Fatty-acid-CoA thioesterase (octadecanoate), EC 3.1.2.2
   H2O + Stearoyl-CoA (n-C18:0CoA) => CoA + H+ + Octadecanoate (n-C18:0)  (cytosol)
   Genes: WP_050599363.1

88. Fatty-acid-CoA ligase (octadecenoate transport via vectoral Co-A coupling)
   ATP [cytosol] + CoA [cytosol] + H+ [periplasm] + Octadecenoate (n-C18:1) [periplasm] => AMP [cytosol] + H+ [cytosol] + Octadecenoyl-CoA (n-C18:1CoA) [cytosol] + Diphosphate [cytosol]
   Genes: WP_050599805.1 or WP_050601451.1 or WP_050601657.1

89. Fatty-acid-CoA thioesterase (octadecenoate)
   H2O + Octadecenoyl-CoA (n-C18:1CoA) => CoA + H+ + Octadecenoate (n-C18:1)  (cytosol)
   Genes: WP_050599363.1

90. Fatty-acid-CoA ligase (hexanoate transport via vectoral Co-A coupling)
   ATP [cytosol] + CoA [cytosol] + H+ [periplasm] + Hexanoate (n-C6:0) [periplasm] => AMP [cytosol] + H+ [cytosol] + Hexanoyl-CoA (n-C6:0CoA) [cytosol] + Diphosphate [cytosol]
   Genes: WP_050599805.1 or WP_050601451.1 or WP_050601657.1

91. Fatty-acid-CoA thioesterase (hexanoate)
   H2O + Hexanoyl-CoA (n-C6:0CoA) => CoA + H+ + Hexanoate (n-C6:0)  (cytosol)
   Genes: WP_050599363.1

92. Fatty-acid-CoA ligase (octanoate transport via vectoral Co-A coupling)
   ATP [cytosol] + CoA [cytosol] + H+ [periplasm] + Octanoate (n-C8:0) [periplasm] => AMP [cytosol] + H+ [cytosol] + Octanoyl-CoA (n-C8:0CoA) [cytosol] + Diphosphate [cytosol]
   Genes: WP_050599805.1 or WP_050601451.1 or WP_050601657.1

93. Fatty-acid-CoA thioesterase (octanoate)
   H2O + Octanoyl-CoA (n-C8:0CoA) => CoA + H+ + Octanoate (n-C8:0)  (cytosol)
   Genes: WP_050599363.1

94. Glucosamine-1-phosphate N-acetyltransferase, EC 2.3.1.157
   Acetyl-CoA + D-Glucosamine 1-phosphate => N-Acetyl-D-glucosamine 1-phosphate + CoA + H+  (cytosol)
   Genes: WP_050600356.1

95. UDP-N-acetylglucosamine diphosphorylase, EC 2.7.7.23
   N-Acetyl-D-glucosamine 1-phosphate + H+ + UTP => Diphosphate + UDP-N-acetyl-D-glucosamine  (cytosol)
   Genes: WP_050600356.1

96. UDP-N-acetylglucosamine 1-carboxyvinyltransferase, EC 2.5.1.7
   Phosphoenolpyruvate + UDP-N-acetyl-D-glucosamine => Phosphate + UDP-N-acetyl-3-O-(1-carboxyvinyl)-D-glucosamine  (cytosol)
   Genes: murA

97. UDP-N-acetylenolpyruvoylglucosamine reductase, EC 1.3.1.98
   H+ + NADPH + UDP-N-acetyl-3-O-(1-carboxyvinyl)-D-glucosamine => NADP+ + UDP-N-acetylmuramate  (cytosol)
   Genes: WP_050600736.1

98. UDP-N-acetylmuramoyl-L-alanine synthetase, EC 6.3.2.8
   L-Alanine + ATP + UDP-N-acetylmuramate => ADP + H+ + Phosphate + UDP-N-acetylmuramoyl-L-alanine  (cytosol)
   Genes: murC or WP_050601126.1

99. UDP-N-acetylmuramoyl-L-alanyl-D-glutamate synthetase, EC 6.3.2.9
   ATP + D-Glutamate + UDP-N-acetylmuramoyl-L-alanine => ADP + H+ + Phosphate + UDP-N-acetylmuramoyl-L-alanyl-D-glutamate  (cytosol)
   Genes: WP_050600739.1

100. UDP-N-acetylmuramoyl-L-alanyl-D-glutamyl-meso-2,6-diaminopimelate synthetase, EC 6.3.2.13
   Meso-2,6-Diaminoheptanedioate + ATP + UDP-N-acetylmuramoyl-L-alanyl-D-glutamate => ADP + H+ + Phosphate + UDP-N-acetylmuramoyl-L-alanyl-D-gamma-glutamyl-meso-2,6-diaminopimelate  (cytosol)
   Genes: WP_050600742.1

101. Alpha-D-glucose cytidylyltransferase, EC 2.7.7.33
   CTP + D-Glucose 1-phosphate + H+ <=> Diphosphate + CDP-glucose  (cytosol)

102. CDP glucose 4 6 dehydratase, EC 4.2.1.45
   CDP-glucose => H2O + CDP-4-dehydro-6-deoxy-D-glucose  (cytosol)

103. CDP 4 dehydro 6 deoxyglucose reductase
   H+ + NADH + CDP-4-dehydro-6-deoxy-D-glucose => H2O + NAD+ + CDP-4-dehydro-3-6-dideoxy-D-glucose  (cytosol)

104. CDP abequose synthase
   H+ + NADH + CDP-4-dehydro-3-6-dideoxy-D-glucose => NAD+ + CDP-abequose  (cytosol)

105. Abequosyl transferase
   CDP-abequose + Undecaprenyl diphosphate galactose-rhamnose-mannose => CDP + H+ + Undecaprenyl diphosphate galactose-rhamnose-mannose-abequose  (cytosol)

106. O-antigen Acetyl-Transferase
   Acetyl-CoA + Undecaprenyl diphosphate galactose-rhamnose-mannose-abequose => CoA + Undecaprenyl diphosphate galactose-rhamnose-mannose-abequose-acetyl  (cytosol)

107. Glucose-1-phosphate thymidylyltransferase, EC 2.7.7.24
   DTTP + D-Glucose 1-phosphate + H+ => DTDPglucose + Diphosphate  (cytosol)
   Genes: WP_050599012.1

108. DTDPglucose 4,6-dehydratase, EC 4.2.1.46
   DTDPglucose => DTDP-4-dehydro-6-deoxy-D-glucose + H2O  (cytosol)
   Genes: WP_050599014.1 or WP_083437321.1

109. DTDP-4-dehydrorhamnose 3,5-epimerase, EC 5.1.3.13
   DTDP-4-dehydro-6-deoxy-D-glucose => DTDP-4-dehydro-6-deoxy-L-mannose  (cytosol)
   Genes: WP_050599013.1

110. DTDP-4-dehydrorhamnose reductase, EC 1.1.1.133
   DTDP-4-dehydro-6-deoxy-L-mannose + H+ + NADPH => DTDP-L-rhamnose + NADP+  (cytosol)
   Genes: WP_050599015.1

111. Rhamnosyl transferase
   DTDP-L-rhamnose + Undecaprenyl diphosphate galactose => DTDP + H+ + Undecaprenyl diphosphate galactose-rhamnose  (cytosol)

112. Mannosyl transferase
   GDP-D-mannose + Undecaprenyl diphosphate galactose-rhamnose => GDP + H+ + Undecaprenyl diphosphate galactose-rhamnose-mannose  (cytosol)

113. UTP-glucose-1-phosphate uridylyltransferase (irreversible), EC 2.7.7.9
   D-Glucose 1-phosphate + H+ + UTP => Diphosphate + UDPglucose  (cytosol)
   Genes: WP_050601594.1

114. UDPglucose 6-dehydrogenase, EC 1.1.1.22
   H2O + 2 NAD+ + UDPglucose => 3 H+ + 2 NADH + UDP-D-glucuronate  (cytosol)
   Genes: WP_050601054.1

115. Glutamine-fructose-6-phosphate transaminase, EC 2.6.1.16
   D-Fructose 6-phosphate + L-Glutamine => D-Glucosamine 6-phosphate + L-Glutamate  (cytosol)
   Genes: WP_050599798.1

116. Phosphoglucosamine mutase, EC 5.4.2.10
   D-Glucosamine 1-phosphate <=> D-Glucosamine 6-phosphate  (cytosol)
   Genes: WP_050599700.1

117. Glutamate racemase, EC 5.1.1.3
   D-Glutamate <=> L-Glutamate  (cytosol)
   Genes: WP_082835705.1

118. Myo-inositol 1-phosphatase, EC 3.1.3.25
   H2O + 1D-myo-Inositol 1-phosphate => Myo-Inositol + Phosphate  (cytosol)
   Genes: WP_050600087.1 or QOZ97_RS02610 or WP_050601383.1

119. Undecaprenyl-diphosphatase
   H2O + Undecaprenyl diphosphate => H+ + Phosphate + Undecaprenyl phosphate  (cytosol)
   Genes: WP_050601622.1

120. Undecaprenol-phosphate galactosephosphotransferase
   2 H+ + Undecaprenyl phosphate + UDPgalactose => UMP + Undecaprenyl diphosphate galactose  (cytosol)

121. GDP-mannose phyrophosphatase, EC 3.6.1.21
   GDP-D-mannose + H2O => GMP + 2 H+ + D-Mannose 1-phosphate  (cytosol)

122. Mannose-1-phosphate guanylyltransferase (GDP), EC 2.7.7.22
   GDP + H+ + D-Mannose 1-phosphate => GDP-D-mannose + Phosphate  (cytosol)
   Genes: WP_050600088.1 or WP_050601066.1

Genes: WP_050600007.1, QOZ97_RS11845, WP_050599818.1, WP_050600240.1, fabG, WP_050601598.1, WP_050599984.1, WP_050600020.1, WP_050600296.1, WP_050600100.1, WP_050600735.1, WP_050600116.1, WP_050601440.1, WP_050599363.1, WP_050599805.1, WP_050601451.1, WP_050601657.1, WP_050600356.1, WP_050599012.1, WP_050601594.1, WP_050599798.1, WP_082835705.1, WP_050600088.1, WP_050601066.1, WP_050600087.1, QOZ97_RS02610, WP_050601383.1, mraY, WP_050599700.1, WP_050599013.1, WP_050599015.1, WP_050599014.1, WP_083437321.1, WP_050600742.1, murA, murG, WP_050600739.1, murC, WP_050601126.1, WP_050600736.1, WP_050601622.1, WP_050601054.1, WP_050600741.1